Galactose metabolism in Spongiivirga citrea

Class: Carbohydrate metabolism. Proteins placed by automatic annotation (unreviewed entries).

Member: UDP-glucose--hexose-1-phosphate uridylyltransferase (EC 2.7.7.12). Genes: GWK10_01710 (A0A6M0CG88)
  alpha-D-galactose 1-phosphate + UDP-alpha-D-glucose = alpha-D-glucose 1-phosphate + UDP-alpha-D-galactose [RHEA:13989]
Member: UDP-glucose 4-epimerase (EC 5.1.3.2). Genes: galE (GWK10_16700, A0A6M0CLV0)
  UDP-alpha-D-glucose = UDP-alpha-D-galactose [RHEA:22168]
